beta-Lactam resistance - Candidatus Nanopelagicus limnae
KEGG pathway abam01501
Organism: Candidatus Nanopelagicus limnae (Prokaryotes > Bacteria > Actinomycetota > Nanopelagicus)
Derived from the reference map by orthology, which does not show that the pathway is active here.
Class: Human Diseases > Drug resistance: antimicrobial

The beta-lactam antibiotics are the most widely used group of antibiotics, which exert their effect by interfering with the structural crosslinking of peptidoglycans in bacterial cell walls. Over the past decades, a rapid increase in the number of beta-lactam-resistant clinical isolates is observed. Bacterial resistance to beta-lactam antibiotics can be achieved by any of the following strategies: producing inactivating enzymes called beta-lactamases, altering the beta-lactam targets of penicillin-binding proteins (PBPs), reducing transport of beta-lactams into the periplasmic space via changes in porins, and using the mechanisms for exclusion of beta-lactams by way of efflux pumps. Resistance may result from intrinsic properties of organisms, through gene mutations, and through plasmid- and transposon-specified genes.

Interactions and regulation (reference wiring, genes placed by orthology):
Key: -> activation, -| inhibition, => induced expression, =| repressed expression, --- binding, -+- dissociation, ..> indirect effect, -/- lost interaction, ... state change.
beta-Lactam antibiotics -| mrdA; B1s21122_03840 [ftsI]

Genes:
mrdA (B1s21122_04615): penicillin-binding protein 2 [K05515; EC 3.4.16.4]
B1s21122_03840: cell division protein FtsI (penicillin-binding protein 3) [K03587; EC 3.4.16.4]
